Isopentenyl diphosphate biosynthesis via DXP pathway in Baekduia soli

Class: Isoprenoid biosynthesis. Proteins placed by automatic annotation (unreviewed entries).

Sub-pathway: isopentenyl diphosphate from 1-deoxy-D-xylulose 5-phosphate
Step 1 of 6: 1-deoxy-D-xylulose-5-phosphate reductoisomerase (EC 1.1.1.267). Genes: dxr (FSW04_17040, A0A5B8U7N1)
  2-C-methyl-D-erythritol 4-phosphate + NADP(+) = 1-deoxy-D-xylulose 5-phosphate + NADPH + H(+) [RHEA:13717]
Step 2 of 6: 2-C-methyl-D-erythritol 4-phosphate cytidylyltransferase (EC 2.7.7.60). Genes: ispD (FSW04_22720, A0A5B8UBA7)
  2-C-methyl-D-erythritol 4-phosphate + CTP + H(+) = 4-CDP-2-C-methyl-D-erythritol + diphosphate [RHEA:13429]
Step 3 of 6: 4-(cytidine 5'-diphospho)-2-C-methyl-D-erythritol kinase (EC 2.7.1.148). Genes: ispE (FSW04_07760, A0A5B8U366)
  4-CDP-2-C-methyl-D-erythritol + ATP = 4-CDP-2-C-methyl-D-erythritol 2-phosphate + ADP + H(+) [RHEA:18437]
Step 4 of 6: 2-C-methyl-D-erythritol 2,4-cyclodiphosphate synthase (EC 4.6.1.12). Genes: ispF (FSW04_22710, A0A5B8UAB4)
  4-CDP-2-C-methyl-D-erythritol 2-phosphate = 2-C-methyl-D-erythritol 2,4-cyclic diphosphate + CMP [RHEA:23864]
Step 5 of 6: (E)-4-hydroxy-3-methylbut-2-enyl-diphosphate synthase (flavodoxin) (EC 1.17.7.3). Genes: ispG (FSW04_17010, A0A5B8U8G4)
  (2E)-4-hydroxy-3-methylbut-2-enyl diphosphate + oxidized [flavodoxin] + H2O + 2 H(+) = 2-C-methyl-D-erythritol 2,4-cyclic diphosphate + reduced [flavodoxin] [RHEA:43604]
Step 6 of 6: 4-hydroxy-3-methylbut-2-enyl diphosphate reductase (EC 1.17.7.4). Genes: ispH (FSW04_21995, A0A5B8UAG7), ispH (FSW04_24295, A0A5B8UBL1)
  dimethylallyl diphosphate + 2 oxidized [2Fe-2S]-[ferredoxin] + H2O = (2E)-4-hydroxy-3-methylbut-2-enyl diphosphate + 2 reduced [2Fe-2S]-[ferredoxin] + 2 H(+) [RHEA:24825]
  isopentenyl diphosphate + 2 oxidized [2Fe-2S]-[ferredoxin] + H2O = (2E)-4-hydroxy-3-methylbut-2-enyl diphosphate + 2 reduced [2Fe-2S]-[ferredoxin] + 2 H(+) [RHEA:24488]
